Organism: Cryobacterium adonitolivorans. Proteins placed by automatic annotation (unreviewed entries).

Member: cytochrome-c oxidase (EC 7.1.1.9). Genes: ctaD (E3O42_13810, A0A4R8W2X1)
  4 Fe(II)-[cytochrome c] + O2 + 8 H(+)(in) = 4 Fe(III)-[cytochrome c] + 2 H2O + 4 H(+)(out) [RHEA:11436]

Pathway: oxidative phosphorylation (energy metabolism) in Cryobacterium adonitolivorans.
